L-valine biosynthesis in Photorhabdus laumondii subsp. laumondii TTO1

Class: Amino-acid biosynthesis. Proteins placed by automatic annotation (unreviewed entries).

Sub-pathway: L-valine from pyruvate
Step 1 of 4: acetolactate synthase (EC 2.2.1.6). Genes: ilvG (plu4685, Q7MYJ2), ilvI (plu3666, Q7N135), ilvH (plu3665, Q7N136)
  2 pyruvate + H(+) = (2S)-2-acetolactate + CO2 [RHEA:25249]
Step 4 of 4: branched-chain-amino-acid transaminase (EC 2.6.1.42). Genes: ilvE (plu3042, Q7N2N4)
  L-leucine + 2-oxoglutarate = 4-methyl-2-oxopentanoate + L-glutamate [RHEA:18321]
  L-valine + 2-oxoglutarate = 3-methyl-2-oxobutanoate + L-glutamate [RHEA:24813]
  L-isoleucine + 2-oxoglutarate = (S)-3-methyl-2-oxopentanoate + L-glutamate [RHEA:24801]
Step 4 of 4: branched-chain-amino-acid transaminase (EC 2.6.1.42). Genes: ilvE (plu4683, Q7MYJ4)
  L-valine + 2-oxoglutarate = 3-methyl-2-oxobutanoate + L-glutamate [RHEA:24813]
  L-isoleucine + 2-oxoglutarate = (S)-3-methyl-2-oxopentanoate + L-glutamate [RHEA:24801]
  L-leucine + 2-oxoglutarate = 4-methyl-2-oxopentanoate + L-glutamate [RHEA:18321]
